Peptidoglycan biosynthesis - Ensifer aridi
KEGG pathway eaw00550
Organism: Ensifer aridi (Prokaryotes > Bacteria > Alphaproteobacteria > Ensifer)
The steps and any description are KEGG's general ones. This genome's genes are matched to them by orthology.
Only part of this genome's gene assignments is listed here.
Class: Metabolism > Glycan biosynthesis and metabolism

[Reactions]
UDP-N-acetyl-alpha-D-glucosamine => UDP-N-acetyl-3-(1-carboxyvinyl)-D-glucosamine. Phosphoenolpyruvate + UDP-N-acetyl-alpha-D-glucosamine <=> UDP-N-acetyl-3-(1-carboxyvinyl)-D-glucosamine + Orthophosphate (R00660, EC 2.5.1.7). Catalysed by UDP-N-acetylglucosamine 1-carboxyvinyltransferase: murA (ACEP9W_11070).
UDP-N-acetyl-3-(1-carboxyvinyl)-D-glucosamine => UDP-N-acetylmuramate. UDP-N-acetylmuramate + NAD+ <=> UDP-N-acetyl-3-(1-carboxyvinyl)-D-glucosamine + NADH + H+ (R03191, EC 1.3.1.98). Catalysed by UDP-N-acetylmuramate dehydrogenase: murB (ACEP9W_02450).
UDP-N-acetylmuramate => UDP-N-acetylmuramoyl-L-alanine. ATP + UDP-N-acetylmuramate + L-Alanine <=> ADP + Orthophosphate + UDP-N-acetylmuramoyl-L-alanine (R03193, EC 6.3.2.8). Catalysed by UDP-N-acetylmuramate--alanine ligase: murC (ACEP9W_02445).
UDP-N-acetylmuramoyl-L-alanine => UDP-N-acetylmuramoyl-L-alanyl-D-glutamate. ATP + UDP-N-acetylmuramoyl-L-alanine + D-Glutamate <=> ADP + Orthophosphate + UDP-N-acetylmuramoyl-L-alanyl-D-glutamate (R02783, EC 6.3.2.9). Catalysed by UDP-N-acetylmuramoylalanine--D-glutamate ligase: murD (ACEP9W_02430).
UDP-N-acetylmuramoyl-L-alanyl-gamma-D-glutamyl-L-lysine + D-Alanyl-D-alanine => UDPMurNAc(oyl-L-Ala-D-gamma-Glu-L-Lys-D-Ala-D-Ala). ATP + UDP-N-acetylmuramoyl-L-alanyl-gamma-D-glutamyl-L-lysine + D-Alanyl-D-alanine <=> ADP + Orthophosphate + UDPMurNAc(oyl-L-Ala-D-gamma-Glu-L-Lys-D-Ala-D-Ala) (R04573, EC 6.3.2.10). Catalysed by UDP-N-acetylmuramoyl-tripeptide--D-alanyl-D-alanine ligase: ACEP9W_02420.
UDPMurNAc(oyl-L-Ala-D-gamma-Glu-L-Lys-D-Ala-D-Ala) + di-trans,poly-cis-Undecaprenyl phosphate => MurAc(oyl-L-Ala-D-gamma-Glu-L-Lys-D-Ala-D-Ala)-diphospho-undecaprenol. UDPMurNAc(oyl-L-Ala-D-gamma-Glu-L-Lys-D-Ala-D-Ala) + di-trans,poly-cis-Undecaprenyl phosphate <=> UMP + MurAc(oyl-L-Ala-D-gamma-Glu-L-Lys-D-Ala-D-Ala)-diphospho-undecaprenol (R05629, EC 2.7.8.13). Catalysed by phospho-N-acetylmuramoyl-pentapeptide-transferase: mraY (ACEP9W_02425).
MurAc(oyl-L-Ala-D-gamma-Glu-L-Lys-D-Ala-D-Ala)-diphospho-undecaprenol => Undecaprenyl-diphospho-N-acetylmuramoyl-(N-acetylglucosamine)-L-alanyl-gamma-D-glutamyl-L-lysyl-D-alanyl-D-alanine. MurAc(oyl-L-Ala-D-gamma-Glu-L-Lys-D-Ala-D-Ala)-diphospho-undecaprenol + UDP-N-acetyl-alpha-D-glucosamine <=> Undecaprenyl-diphospho-N-acetylmuramoyl-(N-acetylglucosamine)-L-alanyl-gamma-D-glutamyl-L-lysyl-D-alanyl-D-alanine + UDP (R05662, EC 2.4.1.227). Catalysed by UDP-N-acetylglucosamine--N-acetylmuramyl-(pentapeptide) pyrophosphoryl-undecaprenol N-acetylglucosamine transferase: murG (ACEP9W_02440).
UDP-N-acetylmuramoyl-L-alanyl-gamma-D-glutamyl-meso-2,6-diaminopimelate + D-Alanyl-D-alanine => UDP-N-acetylmuramoyl-L-alanyl-D-glutamyl-6-carboxy-L-lysyl-D-alanyl-D-alanine. ATP + UDP-N-acetylmuramoyl-L-alanyl-gamma-D-glutamyl-meso-2,6-diaminopimelate + D-Alanyl-D-alanine <=> ADP + Orthophosphate + UDP-N-acetylmuramoyl-L-alanyl-D-glutamyl-6-carboxy-L-lysyl-D-alanyl-D-alanine (R04617, EC 6.3.2.10). Catalysed by UDP-N-acetylmuramoyl-tripeptide--D-alanyl-D-alanine ligase: ACEP9W_02420.
UDP-N-acetylmuramoyl-L-alanyl-D-glutamyl-6-carboxy-L-lysyl-D-alanyl-D-alanine + di-trans,poly-cis-Undecaprenyl phosphate => Undecaprenyl-diphospho-N-acetylmuramoyl-L-alanyl-D-glutamyl-meso-2,6-diaminopimeloyl-D-alanyl-D-alanine. UDP-N-acetylmuramoyl-L-alanyl-D-glutamyl-6-carboxy-L-lysyl-D-alanyl-D-alanine + di-trans,poly-cis-Undecaprenyl phosphate <=> UMP + Undecaprenyl-diphospho-N-acetylmuramoyl-L-alanyl-D-glutamyl-meso-2,6-diaminopimeloyl-D-alanyl-D-alanine (R05630, EC 2.7.8.13). Catalysed by phospho-N-acetylmuramoyl-pentapeptide-transferase: mraY.
Undecaprenyl-diphospho-N-acetylmuramoyl-L-alanyl-D-glutamyl-meso-2,6-diaminopimeloyl-D-alanyl-D-alanine => Undecaprenyl-diphospho-N-acetylmuramoyl-(N-acetylglucosamine)-L-alanyl-D-glutamyl-meso-2,6-diaminopimeloyl-D-alanyl-D-alanine. Undecaprenyl-diphospho-N-acetylmuramoyl-L-alanyl-D-glutamyl-meso-2,6-diaminopimeloyl-D-alanyl-D-alanine + UDP-N-acetyl-alpha-D-glucosamine <=> Undecaprenyl-diphospho-N-acetylmuramoyl-(N-acetylglucosamine)-L-alanyl-D-glutamyl-meso-2,6-diaminopimeloyl-D-alanyl-D-alanine + UDP (R05032, EC 2.4.1.227). Catalysed by UDP-N-acetylglucosamine--N-acetylmuramyl-(pentapeptide) pyrophosphoryl-undecaprenol N-acetylglucosamine transferase: murG.
UDP-N-acetyl-3-(1-carboxyvinyl)-D-glucosamine => UDP-N-acetylmuramate. UDP-N-acetylmuramate + NADP+ <=> UDP-N-acetyl-3-(1-carboxyvinyl)-D-glucosamine + NADPH + H+ (R03192, EC 1.3.1.98). Catalysed by UDP-N-acetylmuramate dehydrogenase: murB.
di-trans,poly-cis-Undecaprenyl diphosphate => di-trans,poly-cis-Undecaprenyl phosphate. di-trans,poly-cis-Undecaprenyl diphosphate + H2O <=> di-trans,poly-cis-Undecaprenyl phosphate + Orthophosphate (R05627, EC 3.6.1.27). Catalysed by undecaprenyl-diphosphatase: ACEP9W_12420.

[Other genes on the map]
ftsW (ACEP9W_02435): (GenBank) putative lipid II flippase FtsW [K03588; EC 2.4.99.28]
mtgA (ACEP9W_14560): peptidoglycan glycosyltransferase [K03814; EC 2.4.99.28]
ACEP9W_18210: PBP1A family penicillin-binding protein [K05366; EC 2.4.99.28, 3.4.16.4]
pbpC (ACEP9W_17950): penicillin-binding protein 1C [K05367; EC 2.4.99.28]
